Path2Models BMID000000141232: Tyrosine metabolism
Organism: Burkholderia vietnamiensis (strain G4 / LMG 22486)
25 reactions and 68 genes.
The model assigns no subsystems; reactions are grouped by the KEGG pathway of their KEGG reaction, so a group may be only a fragment of its pathway. Arrows are two-way because the pipeline did not curate directions.

reaction | equation | compartment | EC | gene rule | PMID
Succinate-semialdehyde:NADP+ oxidoreductase | 2 H(+) + succinate(2-) + NADPH <=> 4-oxobutanoate + H2O + NADP(+) | intracellular | 1.2.1.16, 1.2.1.79 | Bcep1808_3590 or Bcep1808_4941 or Bcep1808_4963 or Bcep1808_5591 or Bcep1808_6431 or MetaCyc_GJNA_3671_MONOMER or MetaCyc_GJNA_5024_MONOMER or MetaCyc_GJNA_5542_MONOMER or MetaCyc_GJNA_5679_MONOMER or MetaCyc_GJNA_6520_MONOMER | -
5-carboxymethyl-2-hydroxymuconic-semialdehyde:NADP+ oxidoreductase | H(+) + H(+) + (3E)-5-oxopent-3-ene-1,2,5-tricarboxylate + NADPH <=> 5-Carboxymethyl-2-hydroxymuconic semialdehyde + H2O + NADP(+) | intracellular | 1.1.1.312, 1.2.1.45 | Bcep1808_4803 | -
3,4-Dihydroxyphenylacetate:oxygen 2,3-oxidoreductase (decyclizing) | H(+) + 5-Carboxymethyl-2-hydroxymuconic semialdehyde <=> dioxygen + (3,4-dihydroxyphenyl)acetate | intracellular | 1.13.11.15 | Bcep1808_4804 or MetaCyc_GJNA_4887_MONOMER | -
3,4-Dihydroxyphenylacetaldehyde:NAD+ oxidoreductase | 2 H(+) + NADH(2-) + (3,4-dihydroxyphenyl)acetate <=> 3,4-dihydroxyphenylacetaldehyde + H2O + NAD(+) | intracellular | 1.2.1.29, 1.2.1.3, 1.2.1.5 | MetaCyc_GJNA_143_MONOMER or MetaCyc_GJNA_2574_MONOMER | -
Succinate-semialdehyde:NAD+ oxidoreductase | 2 H(+) + NADH(2-) + succinate(2-) <=> 4-oxobutanoate + H2O + NAD(+) | intracellular | 1.2.1.16, 1.2.1.24 | Bcep1808_3590 or Bcep1808_4941 or Bcep1808_4963 or Bcep1808_5591 or Bcep1808_6431 | -
3,4-dihydroxyphenylethyleneglycol:NAD+ oxidoreductase | 3,4-dihydroxyphenylethyleneglycol + NAD(+) <=> H(+) + NADH(2-) + 3,4-dihydroxymandelaldehyde | intracellular | 1.1.1.1 | Bcep1808_1701 or Bcep1808_4603 or Bcep1808_4991 or Bcep1808_6339 or Bcep1808_6458 or Bcep1808_6708 or MetaCyc_GJNA_6797_MONOMER or MetaCyc_GJNA_5775_MONOMER or MetaCyc_GJNA_6417_MONOMER or MetaCyc_GJNA_6428_MONOMER or MetaCyc_GJNA_6547_MONOMER or MetaCyc_GJNA_3504_MONOMER or MetaCyc_GJNA_4107_MONOMER or MetaCyc_GJNA_4270_MONOMER or MetaCyc_GJNA_4360_MONOMER or MetaCyc_GJNA_4893_MONOMER or MetaCyc_GJNA_5022_MONOMER or MetaCyc_GJNA_5041_MONOMER or MetaCyc_GJNA_5074_MONOMER or MetaCyc_GJNA_5145_MONOMER or MetaCyc_GJNA_5277_MONOMER or MetaCyc_GJNA_1747_MONOMER or MetaCyc_GJNA_1753_MONOMER or MetaCyc_GJNA_2405_MONOMER or MetaCyc_GJNA_2443_MONOMER or MetaCyc_GJNA_3261_MONOMER | -
3,4-Dihydroxymandelaldehyde:NAD+ oxidoreductase | H(+) + H(+) + NADH(2-) + 3,4-dihydroxymandelate <=> 3,4-dihydroxymandelaldehyde + H2O + NAD(+) | intracellular | 1.2.1.3, 1.2.1.5 | MetaCyc_GJNA_143_MONOMER or MetaCyc_GJNA_2574_MONOMER | -
5-carboxymethyl-2-hydroxymuconic-semialdehyde:NAD+ oxidoreductase | 2 H(+) + NADH(2-) + (3E)-5-oxopent-3-ene-1,2,5-tricarboxylate <=> 5-Carboxymethyl-2-hydroxymuconic semialdehyde + H2O + NAD(+) | intracellular | 1.1.1.312, 1.2.1.45, 1.2.1.60 | Bcep1808_4803 | -
3-Methoxy-4-hydroxyphenylglycolaldehyde:NAD+ oxidoreductase | 2 H(+) + NADH(2-) + vanillylmandelate <=> 3-methoxy-4-hydroxyphenylglycolaldehyde + H2O + NAD(+) | intracellular | 1.2.1.3, 1.2.1.5 | MetaCyc_GJNA_143_MONOMER or MetaCyc_GJNA_2574_MONOMER | -
4-Hydroxyphenylethanol:NAD+ oxidoreductase | H(+) + NADH(2-) + (4-hydroxyphenyl)acetaldehyde <=> 2-(4-hydroxyphenyl)ethanol + NAD(+) | intracellular | 1.1.1.1, 1.1.1.90 | MetaCyc_GJNA_6797_MONOMER or MetaCyc_GJNA_5775_MONOMER or MetaCyc_GJNA_6417_MONOMER or MetaCyc_GJNA_6428_MONOMER or MetaCyc_GJNA_6547_MONOMER or MetaCyc_GJNA_3504_MONOMER or MetaCyc_GJNA_4107_MONOMER or MetaCyc_GJNA_4270_MONOMER or MetaCyc_GJNA_4360_MONOMER or MetaCyc_GJNA_4893_MONOMER or MetaCyc_GJNA_5022_MONOMER or MetaCyc_GJNA_5041_MONOMER or MetaCyc_GJNA_5074_MONOMER or MetaCyc_GJNA_5145_MONOMER or MetaCyc_GJNA_5277_MONOMER or MetaCyc_GJNA_1747_MONOMER or MetaCyc_GJNA_1753_MONOMER or MetaCyc_GJNA_2405_MONOMER or MetaCyc_GJNA_2443_MONOMER or MetaCyc_GJNA_3261_MONOMER | -
4-hydroxy-2-oxo-heptandioate succinate semialdehyde-lyase (pyruvate-forming) | 4-oxobutanoate + pyruvate <=> 4-hydroxy-2-ketopimelate | intracellular | 4.1.2.-, 4.1.2.n4 | Bcep1808_4807 | -
R04895 | 2-oxohept-3-enedioate + H2O <=> 4-hydroxy-2-ketopimelate | intracellular | 4.2.1.- | Bcep1808_4806 | -
R04131 | H2O + 2-Oxohept-3-enedioate <=> 4-hydroxy-2-ketopimelate | intracellular | 4.2.1.- | Bcep1808_4806 | -
4-Hydroxyphenylpyruvate:oxygen oxidoreductase (hydroxylating,decarboxylating) | CO(2) + homogentisate <=> 3-(4-hydroxyphenyl)pyruvate + dioxygen | intracellular | 1.13.11.27 | Bcep1808_0303 or Bcep1808_3553 or Bcep1808_4921 or MetaCyc_GJNA_308_MONOMER or MetaCyc_GJNA_3634_MONOMER or MetaCyc_GJNA_5004_MONOMER | -
L-tyrosine:2-oxoglutarate aminotransferase | 2-oxoglutarate + L-tyrosine zwitterion <=> 3-(4-hydroxyphenyl)pyruvate + L-glutamate | intracellular | 2.6.1.1, 2.6.1.5, 2.6.1.57, 2.6.1.9 | Bcep1808_0405 or Bcep1808_2910 or Bcep1808_4932 or Bcep1808_2296 or Bcep1808_4882 | -
L-Tyrosine:oxygen oxidoreductase (deaminating) | H(+) + H2O + dioxygen + L-tyrosine zwitterion <=> H(+) + NH4(+) + 3-(4-hydroxyphenyl)pyruvate + hydrogen peroxide | intracellular | 1.4.3.2 | Bcep1808_0405 or Bcep1808_2296 or Bcep1808_2910 or Bcep1808_4882 or Bcep1808_4932 | -
L-tyrosine:pyruvate aminotransferase | pyruvate + L-tyrosine zwitterion <=> 3-(4-hydroxyphenyl)pyruvate + L-alanine zwitterion | intracellular | 2.6.1.58 | Bcep1808_0405 or Bcep1808_2296 or Bcep1808_2910 or Bcep1808_4882 or Bcep1808_4932 | -
Homogentisate:oxygen 1,2-oxidoreductase (decyclizing) | H(+) + 4-maleylacetoacetate <=> homogentisate + dioxygen | intracellular | 1.13.11.5 | Bcep1808_0757 or MetaCyc_GJNA_780_MONOMER | -
3-Maleylpyruvate cis-trans-isomerase | 3-maleylpyruvate <=> 3-fumarylpyruvate | intracellular | 5.2.1.2, 5.2.1.4 | Bcep1808_2915 | -
3-fumarylpyruvate fumarylhydrolase | H2O + 3-fumarylpyruvate <=> H(+) + pyruvate + fumarate(2-) | intracellular | 3.7.1.-, 3.7.1.20, 3.7.1.5 | Bcep1808_5054 | -
4-fumarylacetoacetate fumarylhydrolase | H2O + 4-fumarylacetoacetate(2-) <=> H(+) + acetoacetate + fumarate(2-) | intracellular | 3.7.1.2 | Bcep1808_0758 or Bcep1808_3007 or MetaCyc_GJNA_5137_MONOMER or MetaCyc_GJNA_1683_MONOMER or MetaCyc_GJNA_3080_MONOMER or MetaCyc_GJNA_781_MONOMER | -
5-Carboxymethyl-2-hydroxymuconate delta2,delta4-2-oxo,delta3-isomerase | (3E)-5-oxopent-3-ene-1,2,5-tricarboxylate <=> 5-Carboxy-2-oxohept-3-enedioate | intracellular | 5.3.3.10 | Bcep1808_4805 | -
5-oxopent-3-ene-1,2,5-tricarboxylate carboxy-lyase | H(+) + 5-Carboxy-2-oxohept-3-enedioate <=> CO(2) + 2-oxohept-3-enedioate | intracellular | 4.1.1.68 | Bcep1808_4801 or Bcep1808_4802 | -
R04134 | 2-oxohept-3-enedioate <=> 2-Oxohept-3-enedioate | intracellular | 5.3.3.- | Bcep1808_4801 or Bcep1808_4802 | -
4-Maleylacetoacetate cis-trans-isomerase | 4-maleylacetoacetate <=> 4-fumarylacetoacetate(2-) | intracellular | 5.2.1.2 | MetaCyc_GJNA_2988_MONOMER | -

Genes: Bcep1808_0303, Bcep1808_3553, Bcep1808_4921, MetaCyc_GJNA_308_MONOMER, MetaCyc_GJNA_3634_MONOMER, MetaCyc_GJNA_5004_MONOMER, Bcep1808_3590, Bcep1808_4941, Bcep1808_4963, Bcep1808_5591, Bcep1808_6431, MetaCyc_GJNA_3671_MONOMER, MetaCyc_GJNA_5024_MONOMER, MetaCyc_GJNA_5542_MONOMER, MetaCyc_GJNA_5679_MONOMER, MetaCyc_GJNA_6520_MONOMER, Bcep1808_1701, Bcep1808_4603, Bcep1808_4991, Bcep1808_6339, Bcep1808_6458, Bcep1808_6708, MetaCyc_GJNA_6797_MONOMER, MetaCyc_GJNA_5775_MONOMER, MetaCyc_GJNA_6417_MONOMER, MetaCyc_GJNA_6428_MONOMER, MetaCyc_GJNA_6547_MONOMER, MetaCyc_GJNA_3504_MONOMER, MetaCyc_GJNA_4107_MONOMER, MetaCyc_GJNA_4270_MONOMER, MetaCyc_GJNA_4360_MONOMER, MetaCyc_GJNA_4893_MONOMER, MetaCyc_GJNA_5022_MONOMER, MetaCyc_GJNA_5041_MONOMER, MetaCyc_GJNA_5074_MONOMER, MetaCyc_GJNA_5145_MONOMER, MetaCyc_GJNA_5277_MONOMER, MetaCyc_GJNA_1747_MONOMER, MetaCyc_GJNA_1753_MONOMER, MetaCyc_GJNA_2405_MONOMER, MetaCyc_GJNA_2443_MONOMER, MetaCyc_GJNA_3261_MONOMER, Bcep1808_2915, Bcep1808_0757, MetaCyc_GJNA_780_MONOMER, Bcep1808_4804, MetaCyc_GJNA_4887_MONOMER, Bcep1808_4805, Bcep1808_4801, Bcep1808_4802, Bcep1808_4806, Bcep1808_4807, Bcep1808_4803, Bcep1808_0405, Bcep1808_2910, Bcep1808_4932, Bcep1808_2296, Bcep1808_4882, Bcep1808_0758, Bcep1808_3007, MetaCyc_GJNA_5137_MONOMER, MetaCyc_GJNA_1683_MONOMER, MetaCyc_GJNA_3080_MONOMER, MetaCyc_GJNA_781_MONOMER, Bcep1808_5054, MetaCyc_GJNA_2988_MONOMER, MetaCyc_GJNA_143_MONOMER, MetaCyc_GJNA_2574_MONOMER